Organism: Arabidopsis thaliana
Source: MapMan bin assignment (PLAZA 5.0)

Genes assigned to this bin (1):
- IIL1 (isopropyl malate isomerase large subunit 1)

MapMan bin: Clade-specific metabolism > Brassicaceae > glucosinolate biosynthesis > methylthioalkylmalate isomerase heterodimer > large subunit
Identifier: 30.1.1.3.1
Parent bin: Clade-specific metabolism > Brassicaceae > glucosinolate biosynthesis > methylthioalkylmalate isomerase heterodimer
